One subsystem of EMBL GEMs Novosphingobium acidiphilum DSM 19966, a genome-scale metabolic model of Novosphingobium acidiphilum DSM 19966: 3 reactions and 3 genes.
The model file names no subsystems; reactions are grouped by the subsystem or pathway that their identifiers have in BiGG, VMH, KEGG or MetaCyc, so a group may be only a fragment of its pathway.

reaction | equation | compartment | EC | gene rule | PMID
Mannose 1 phosphate guanylyltransferase | GTP + H+ + D-Mannose 1-phosphate -> GDP-D-mannose + Diphosphate | cytosol | 2.7.7.13 | WP_028640273.1 | -
L-rhamnose transport via proton symport | H+ [extracellular space] + L-Rhamnose [extracellular space] -> H+ [cytosol] + L-Rhamnose [cytosol] | several | - | WP_028641181.1 | -
D sorbitol dehydrogenase  D fructose producing | NAD+ + D-Sorbitol -> D-Fructose + H+ + NADH | cytosol | 1.1.1.15 | WP_028641081.1 | -

Subsystem: Fructose and mannose metabolism